Regulon: LOC105161503 targets
Species: Sesamum indicum
Database: PlantRegMap
Product: putative WRKY transcription factor 33
Method: promoter scan with the factor's binding motif, no further support

Genes with the motif in their promoter (297):
LOC105155442, LOC105155664, LOC105155801, LOC105156072, LOC105156142, LOC105156252, LOC105156423, LOC105156463, LOC105156496, LOC105156776, LOC105156985, LOC105157138, LOC105157207, LOC105157253, LOC105157311, LOC105157342, LOC105157404, LOC105157485, LOC105157653, LOC105157806, LOC105157815, LOC105157873, LOC105157882, LOC105158092, LOC105158187,
LOC105158469, LOC105158545, LOC105158556, LOC105158883, LOC105158915, LOC105159217, LOC105159287, LOC105159331, LOC105159353, LOC105159659, LOC105159732, LOC105160134, LOC105160176, LOC105160372, LOC105160614, LOC105160695, LOC105160744, LOC105160809, LOC105160831, LOC105160838, LOC105160846, LOC105161086, LOC105161135, LOC105161187, LOC105161189,
LOC105161315, LOC105161466, LOC105161470, LOC105161500, LOC105161533, LOC105161704, LOC105161819, LOC105161825, LOC105161863, LOC105162031, LOC105162038, LOC105162166, LOC105162178, LOC105162195, LOC105162369, LOC105162470, LOC105162741, LOC105163005, LOC105163046, LOC105163070, LOC105163303, LOC105163442, LOC105163494, LOC105163523, LOC105163541,
LOC105163792, LOC105163867, LOC105164071, LOC105164257, LOC105164325, LOC105164501, LOC105164530, LOC105164572, LOC105164675, LOC105164717, LOC105164727, LOC105164809, LOC105164861, LOC105164919, LOC105164971, LOC105165159, LOC105165385, LOC105165651, LOC105165710, LOC105165787, LOC105165875, LOC105166108, LOC105166154, LOC105166159, LOC105166195,
LOC105166228, LOC105166317, LOC105166440, LOC105166605, LOC105166618, LOC105166710, LOC105166772, LOC105166886, LOC105166917, LOC105166918, LOC105166940, LOC105167091, LOC105167093, LOC105167114, LOC105167292, LOC105167308, LOC105167315, LOC105167327, LOC105167371, LOC105167386, LOC105167392, LOC105167431, LOC105167450, LOC105167572, LOC105167639,
LOC105167714, LOC105167804, LOC105167809, LOC105167900, LOC105167947, LOC105167998, LOC105168431, LOC105168523, LOC105168569, LOC105168602, LOC105168627, LOC105168742, LOC105168810, LOC105169130, LOC105169321, LOC105169429, LOC105169460, LOC105169562, LOC105169573, LOC105169679, LOC105169823, LOC105169861, LOC105169867, LOC105170014, LOC105170027,
LOC105170184, LOC105170200, LOC105170229, LOC105170324, LOC105170450, LOC105170614, LOC105170794, LOC105170862, LOC105170881, LOC105170936, LOC105170955, LOC105171008, LOC105171240, LOC105171303, LOC105171361, LOC105171376, LOC105171406, LOC105171475, LOC105171816, LOC105171852, LOC105171861, LOC105171886, LOC105172003, LOC105172120, LOC105172216,
LOC105172290, LOC105172524, LOC105172590, LOC105172603, LOC105172664, LOC105172685, LOC105172696, LOC105172815, LOC105172826, LOC105172835, LOC105172956, LOC105172960, LOC105173006, LOC105173039, LOC105173074, LOC105173105, LOC105173121, LOC105173125, LOC105173191, LOC105173220, LOC105173332, LOC105173441, LOC105173528, LOC105173548, LOC105173673,
LOC105173683, LOC105173722, LOC105173994, LOC105174021, LOC105174116, LOC105174148, LOC105174188, LOC105174201, LOC105174421, LOC105174494, LOC105174587, LOC105174686, LOC105174740, LOC105174852, LOC105174853, LOC105174882, LOC105174904, LOC105174952, LOC105175077, LOC105175246, LOC105175325, LOC105175329, LOC105175332, LOC105175416, LOC105175485,
LOC105175584, LOC105175821, LOC105175850, LOC105175868, LOC105175903, LOC105175993, LOC105176114, LOC105176186, LOC105176194, LOC105176261, LOC105176300, LOC105176334, LOC105176400, LOC105176413, LOC105176818, LOC105176829, LOC105176880, LOC105176965, LOC105177147, LOC105177156, LOC105177160, LOC105177189, LOC105177288, LOC105177350, LOC105177372,
LOC105177567, LOC105177597, LOC105177621, LOC105177668, LOC105177698, LOC105177742, LOC105177760, LOC105177796, LOC105177797, LOC105177855, LOC105177958, LOC105177970, LOC105178023, LOC105178083, LOC105178107, LOC105178248, LOC105178318, LOC105178345, LOC105178394, LOC105178553, LOC105178632, LOC105178859, LOC105178876, LOC105178895, LOC105179129,
LOC105179331, LOC105179368, LOC105179440, LOC105179618, LOC105179709, LOC105179731, LOC105179776, LOC105179814, LOC105179819, LOC105179854, LOC105179982, LOC105180004, LOC105180039, LOC105180080, LOC105180106, LOC105180203, TRNAE-CUC, TRNAI-AAU, TRNAM-CAU, TRNAS-AGA, TRNAT-AGU, TRNAV-AAC
